A KEGG organism pathway
Organism: Janthinobacterium sp. HH102 (Prokaryotes > Bacteria > Betaproteobacteria > Janthinobacterium)
The steps and any description are KEGG's general ones. This genome's genes are matched to them by orthology.

Reaction sequence 1:
(1) Acetyl-[acyl-carrier protein] + Malonyl-[acyl-carrier protein] => Acetoacetyl-[acp]. Acetyl-[acyl-carrier protein] + Malonyl-[acyl-carrier protein] <=> Acetoacetyl-[acp] + CO2 + Acyl-carrier protein (R04355, EC 2.3.1.179). Catalysed by 3-oxoacyl-[acyl-carrier-protein] synthase II: fabF (JAB4_040550).
(2) Acetoacetyl-[acp] <=> (3R)-3-Hydroxybutanoyl-[acyl-carrier protein]. (3R)-3-Hydroxybutanoyl-[acyl-carrier protein] + NADP+ <=> Acetoacetyl-[acp] + NADPH + H+ (R04533, EC 1.1.1.100). Catalysed by 3-oxoacyl-[acyl-carrier protein] reductase: bdcA (JAB4_034330), fabG_4 (JAB4_040570).
(3) (3R)-3-Hydroxybutanoyl-[acyl-carrier protein] <=> But-2-enoyl-[acyl-carrier protein]. (3R)-3-Hydroxybutanoyl-[acyl-carrier protein] <=> But-2-enoyl-[acyl-carrier protein] + H2O (R04428, EC 4.2.1.59). Catalysed by 3-hydroxyacyl-[acyl-carrier-protein] dehydratase: fabZ (JAB4_028020).
(4) But-2-enoyl-[acyl-carrier protein] <=> Butyryl-[acp]. Butyryl-[acp] + NAD+ <=> But-2-enoyl-[acyl-carrier protein] + NADH + H+ (R04429, EC 1.3.1.9). Catalysed by enoyl-[acyl-carrier protein] reductase I: fabI_1 (JAB4_040730), fabI_2 (JAB4_052450). Alternatively: Butyryl-[acp] + NADP+ <=> But-2-enoyl-[acyl-carrier protein] + NADPH + H+ (R04430, EC 1.3.1.10). Catalysed by enoyl-[acyl-carrier protein] reductase I: fabI_1, fabI_2.
(5) Butyryl-[acp] + Malonyl-[acyl-carrier protein] => 3-Oxohexanoyl-[acp]. Butyryl-[acp] + Malonyl-[acyl-carrier protein] <=> 3-Oxohexanoyl-[acp] + CO2 + Acyl-carrier protein (R04952, EC 2.3.1.179). Catalysed by 3-oxoacyl-[acyl-carrier-protein] synthase II: fabF.
(6) 3-Oxohexanoyl-[acp] <=> (3R)-3-Hydroxyhexanoyl-[acyl-carrier protein]. (3R)-3-Hydroxyhexanoyl-[acyl-carrier protein] + NADP+ <=> 3-Oxohexanoyl-[acp] + NADPH + H+ (R04953, EC 1.1.1.100). Catalysed by 3-oxoacyl-[acyl-carrier protein] reductase: bdcA, fabG_4.
(7) (3R)-3-Hydroxyhexanoyl-[acyl-carrier protein] <=> trans-Hex-2-enoyl-[acp]. (3R)-3-Hydroxyhexanoyl-[acyl-carrier protein] <=> trans-Hex-2-enoyl-[acp] + H2O (R04954, EC 4.2.1.59). Catalysed by 3-hydroxyacyl-[acyl-carrier-protein] dehydratase: fabZ.
(8) trans-Hex-2-enoyl-[acp] <=> Hexanoyl-[acp]. Hexanoyl-[acp] + NAD+ <=> trans-Hex-2-enoyl-[acp] + NADH + H+ (R04955, EC 1.3.1.9). Catalysed by enoyl-[acyl-carrier protein] reductase I: fabI_1, fabI_2. Alternatively: Hexanoyl-[acp] + NADP+ <=> trans-Hex-2-enoyl-[acp] + NADPH + H+ (R04956, EC 1.3.1.10). Catalysed by enoyl-[acyl-carrier protein] reductase I: fabI_1, fabI_2.
(9) Hexanoyl-[acp] + Malonyl-[acyl-carrier protein] => 3-Oxooctanoyl-[acp]. Hexanoyl-[acp] + Malonyl-[acyl-carrier protein] <=> 3-Oxooctanoyl-[acp] + CO2 + Acyl-carrier protein (R04957, EC 2.3.1.179). Catalysed by 3-oxoacyl-[acyl-carrier-protein] synthase II: fabF.
(10) 3-Oxooctanoyl-[acp] <=> (3R)-3-Hydroxyoctanoyl-[acyl-carrier protein]. (3R)-3-Hydroxyoctanoyl-[acyl-carrier protein] + NADP+ <=> 3-Oxooctanoyl-[acp] + NADPH + H+ (R04536, EC 1.1.1.100). Catalysed by 3-oxoacyl-[acyl-carrier protein] reductase: bdcA, fabG_4.
(11) (3R)-3-Hydroxyoctanoyl-[acyl-carrier protein] <=> trans-Oct-2-enoyl-[acp]. (3R)-3-Hydroxyoctanoyl-[acyl-carrier protein] <=> trans-Oct-2-enoyl-[acp] + H2O (R04537, EC 4.2.1.59). Catalysed by 3-hydroxyacyl-[acyl-carrier-protein] dehydratase: fabZ.
(12) trans-Oct-2-enoyl-[acp] <=> Octanoyl-[acp]. Octanoyl-[acp] + NAD+ <=> trans-Oct-2-enoyl-[acp] + NADH + H+ (R04958, EC 1.3.1.9). Catalysed by enoyl-[acyl-carrier protein] reductase I: fabI_1, fabI_2. Alternatively: Octanoyl-[acp] + NADP+ <=> trans-Oct-2-enoyl-[acp] + NADPH + H+ (R04959, EC 1.3.1.10). Catalysed by enoyl-[acyl-carrier protein] reductase I: fabI_1, fabI_2.
(13) Octanoyl-[acp] + Malonyl-[acyl-carrier protein] => 3-Oxodecanoyl-[acp]. Octanoyl-[acp] + Malonyl-[acyl-carrier protein] <=> 3-Oxodecanoyl-[acp] + CO2 + Acyl-carrier protein (R04960, EC 2.3.1.179). Catalysed by 3-oxoacyl-[acyl-carrier-protein] synthase II: fabF.
(14) 3-Oxodecanoyl-[acp] <=> (3R)-3-Hydroxydecanoyl-[acyl-carrier protein]. (3R)-3-Hydroxydecanoyl-[acyl-carrier protein] + NADP+ <=> 3-Oxodecanoyl-[acp] + NADPH (R04534, EC 1.1.1.100). Catalysed by 3-oxoacyl-[acyl-carrier protein] reductase: bdcA, fabG_4.
(15) (3R)-3-Hydroxydecanoyl-[acyl-carrier protein] <=> trans-Dec-2-enoyl-[acp]. (3R)-3-Hydroxydecanoyl-[acyl-carrier protein] <=> trans-Dec-2-enoyl-[acp] + H2O (R04535, EC 4.2.1.59). Catalysed by 3-hydroxyacyl-[acyl-carrier-protein] dehydratase: fabZ.
(16) trans-Dec-2-enoyl-[acp] <=> Decanoyl-[acp]. Decanoyl-[acp] + NAD+ <=> trans-Dec-2-enoyl-[acp] + NADH + H+ (R04961, EC 1.3.1.9). Catalysed by enoyl-[acyl-carrier protein] reductase I: fabI_1, fabI_2. Alternatively: Decanoyl-[acp] + NADP+ <=> trans-Dec-2-enoyl-[acp] + NADPH + H+ (R04962, EC 1.3.1.10). Catalysed by enoyl-[acyl-carrier protein] reductase I: fabI_1, fabI_2.
(17) Decanoyl-[acp] + Malonyl-[acyl-carrier protein] => 3-Oxododecanoyl-[acp]. Decanoyl-[acp] + Malonyl-[acyl-carrier protein] <=> 3-Oxododecanoyl-[acp] + CO2 + Acyl-carrier protein (R04963, EC 2.3.1.179). Catalysed by 3-oxoacyl-[acyl-carrier-protein] synthase II: fabF.
(18) 3-Oxododecanoyl-[acp] <=> (3R)-3-Hydroxydodecanoyl-[acyl-carrier protein]. (3R)-3-Hydroxydodecanoyl-[acyl-carrier protein] + NADP+ <=> 3-Oxododecanoyl-[acp] + NADPH + H+ (R04964, EC 1.1.1.100). Catalysed by 3-oxoacyl-[acyl-carrier protein] reductase: bdcA, fabG_4.
(19) (3R)-3-Hydroxydodecanoyl-[acyl-carrier protein] <=> trans-Dodec-2-enoyl-[acp]. (3R)-3-Hydroxydodecanoyl-[acyl-carrier protein] <=> trans-Dodec-2-enoyl-[acp] + H2O (R04965, EC 4.2.1.59). Catalysed by 3-hydroxyacyl-[acyl-carrier-protein] dehydratase: fabZ.
(20) trans-Dodec-2-enoyl-[acp] <=> Dodecanoyl-[acyl-carrier protein]. Dodecanoyl-[acyl-carrier protein] + NAD+ <=> trans-Dodec-2-enoyl-[acp] + NADH + H+ (R04724, EC 1.3.1.9). Catalysed by enoyl-[acyl-carrier protein] reductase I: fabI_1, fabI_2. Alternatively: Dodecanoyl-[acyl-carrier protein] + NADP+ <=> trans-Dodec-2-enoyl-[acp] + NADPH + H+ (R04725, EC 1.3.1.10). Catalysed by enoyl-[acyl-carrier protein] reductase I: fabI_1, fabI_2.
(21) Dodecanoyl-[acyl-carrier protein] + Malonyl-[acyl-carrier protein] => 3-Oxotetradecanoyl-[acp]. Dodecanoyl-[acyl-carrier protein] + Malonyl-[acyl-carrier protein] <=> 3-Oxotetradecanoyl-[acp] + CO2 + Acyl-carrier protein (R04726, EC 2.3.1.179). Catalysed by 3-oxoacyl-[acyl-carrier-protein] synthase II: fabF.
(22) 3-Oxotetradecanoyl-[acp] <=> (3R)-3-Hydroxytetradecanoyl-[acyl-carrier protein]. (3R)-3-Hydroxytetradecanoyl-[acyl-carrier protein] + NADP+ <=> 3-Oxotetradecanoyl-[acp] + NADPH + H+ (R04566, EC 1.1.1.100). Catalysed by 3-oxoacyl-[acyl-carrier protein] reductase: bdcA, fabG_4.
(23) (3R)-3-Hydroxytetradecanoyl-[acyl-carrier protein] <=> trans-Tetradec-2-enoyl-[acp]. (3R)-3-Hydroxytetradecanoyl-[acyl-carrier protein] <=> trans-Tetradec-2-enoyl-[acp] + H2O (R04568, EC 4.2.1.59). Catalysed by 3-hydroxyacyl-[acyl-carrier-protein] dehydratase: fabZ.
(24) trans-Tetradec-2-enoyl-[acp] <=> Tetradecanoyl-[acp]. Tetradecanoyl-[acp] + NAD+ <=> trans-Tetradec-2-enoyl-[acp] + NADH + H+ (R04966, EC 1.3.1.9). Catalysed by enoyl-[acyl-carrier protein] reductase I: fabI_1, fabI_2. Alternatively: Tetradecanoyl-[acp] + NADP+ <=> trans-Tetradec-2-enoyl-[acp] + NADPH + H+ (R04967, EC 1.3.1.10). Catalysed by enoyl-[acyl-carrier protein] reductase I: fabI_1, fabI_2.
(25) Tetradecanoyl-[acp] + Malonyl-[acyl-carrier protein] => 3-Oxohexadecanoyl-[acp]. Tetradecanoyl-[acp] + Malonyl-[acyl-carrier protein] <=> 3-Oxohexadecanoyl-[acp] + CO2 + Acyl-carrier protein (R04968, EC 2.3.1.179). Catalysed by 3-oxoacyl-[acyl-carrier-protein] synthase II: fabF.
(26) 3-Oxohexadecanoyl-[acp] <=> (3R)-3-Hydroxypalmitoyl-[acyl-carrier protein]. (3R)-3-Hydroxypalmitoyl-[acyl-carrier protein] + NADP+ <=> 3-Oxohexadecanoyl-[acp] + NADPH + H+ (R04543, EC 1.1.1.100). Catalysed by 3-oxoacyl-[acyl-carrier protein] reductase: bdcA, fabG_4.
(27) (3R)-3-Hydroxypalmitoyl-[acyl-carrier protein] <=> trans-Hexadec-2-enoyl-[acp]. (3R)-3-Hydroxypalmitoyl-[acyl-carrier protein] <=> trans-Hexadec-2-enoyl-[acp] + H2O (R04544, EC 4.2.1.59). Catalysed by 3-hydroxyacyl-[acyl-carrier-protein] dehydratase: fabZ.
(28) trans-Hexadec-2-enoyl-[acp] <=> Hexadecanoyl-[acp]. Hexadecanoyl-[acp] + NAD+ <=> trans-Hexadec-2-enoyl-[acp] + NADH + H+ (R04969, EC 1.3.1.9). Catalysed by enoyl-[acyl-carrier protein] reductase I: fabI_1, fabI_2. Alternatively: Hexadecanoyl-[acp] + NADP+ <=> trans-Hexadec-2-enoyl-[acp] + NADPH + H+ (R04970, EC 1.3.1.10). Catalysed by enoyl-[acyl-carrier protein] reductase I: fabI_1, fabI_2.

Reaction sequence 2 (genes listed for only part of it):
(1) Acetyl-CoA <=> Malonyl-CoA. ATP + Acetyl-CoA + HCO3- <=> ADP + Orthophosphate + Malonyl-CoA (R00742, EC 6.4.1.2). Catalysed by acetyl-CoA carboxylase, biotin carboxylase subunit: accC (JAB4_051750); acetyl-CoA carboxylase carboxyl transferase subunit alpha: accA (JAB4_023490); acetyl-CoA carboxylase carboxyl transferase subunit beta: accD (JAB4_044560); acetyl-CoA carboxylase biotin carboxyl carrier protein: accB (JAB4_051740).
(2) Malonyl-CoA => Malonyl-[acyl-carrier protein]. Malonyl-CoA + Acyl-carrier protein <=> CoA + Malonyl-[acyl-carrier protein] (R01626, EC 2.3.1.39). Catalysed by [acyl-carrier-protein] S-malonyltransferase: fabD_2 (JAB4_040580).
(3) From the substrate of step 1: Acetyl-CoA => Acetyl-[acyl-carrier protein]. Reaction R01624. No gene is listed for this step.
(4) Acetyl-[acyl-carrier protein] + Malonyl-[acyl-carrier protein] => Acetoacetyl-[acp]. Reaction R04355 (fabF), as in step 1 of reaction sequence 1.
  Alternative to steps 3-4: Acetyl-CoA + Malonyl-[acyl-carrier protein] => Acetoacetyl-[acp]. Acetyl-CoA + Malonyl-[acyl-carrier protein] <=> Acetoacetyl-[acp] + CoA + CO2 (R10707, EC 2.3.1.180). Catalysed by 3-oxoacyl-[acyl-carrier-protein] synthase III: fabH_1 (JAB4_027290), fabHB (JAB4_027310), fabH_2 (JAB4_040590), fabH_3 (JAB4_050440).

Further reactions:
  Hexadecanoic acid => Palmitoyl-CoA. ATP + Hexadecanoic acid + CoA <=> AMP + Palmitoyl-CoA + Diphosphate (R01280, EC 6.2.1.3). Catalysed by long-chain-fatty-acid---CoA ligase: JAB4_003940, lcfB (JAB4_025250), fadD_1 (JAB4_056150), fadD_2 (JAB4_056160).
  Acyl-[acyl-carrier protein] + Malonyl-[acyl-carrier protein] => 3-Oxoacyl-[acyl-carrier protein]. Acyl-[acyl-carrier protein] + Malonyl-[acyl-carrier protein] <=> 3-Oxoacyl-[acyl-carrier protein] + CO2 + Acyl-carrier protein (R02768, EC 2.3.1.179). Catalysed by 3-oxoacyl-[acyl-carrier-protein] synthase II: fabF.
  3-Oxoacyl-[acyl-carrier protein] <=> (3R)-3-Hydroxyacyl-[acyl-carrier protein]. (3R)-3-Hydroxyacyl-[acyl-carrier protein] + NADP+ <=> 3-Oxoacyl-[acyl-carrier protein] + NADPH + H+ (R02767, EC 1.1.1.100). Catalysed by 3-oxoacyl-[acyl-carrier protein] reductase: bdcA, fabG_4.
  (3R)-3-Hydroxyacyl-[acyl-carrier protein] <=> trans-2,3-Dehydroacyl-[acyl-carrier protein]. (3R)-3-Hydroxyacyl-[acyl-carrier protein] <=> trans-2,3-Dehydroacyl-[acyl-carrier protein] + H2O (R10208, EC 4.2.1.59). Catalysed by 3-hydroxyacyl-[acyl-carrier-protein] dehydratase: fabZ.
  trans-2,3-Dehydroacyl-[acyl-carrier protein] <=> Acyl-[acyl-carrier protein]. Acyl-[acyl-carrier protein] + NAD+ <=> trans-2,3-Dehydroacyl-[acyl-carrier protein] + NADH + H+ (R01403, EC 1.3.1.9). Catalysed by enoyl-[acyl-carrier protein] reductase I: fabI_1, fabI_2.
  trans-2,3-Dehydroacyl-[acyl-carrier protein] <=> Acyl-[acyl-carrier protein]. Acyl-[acyl-carrier protein] + NADP+ <=> trans-2,3-Dehydroacyl-[acyl-carrier protein] + NADPH + H+ (R01404, EC 1.3.1.10). Catalysed by enoyl-[acyl-carrier protein] reductase I: fabI_1, fabI_2.
  Hexadecanoyl-[acp] + Malonyl-[acyl-carrier protein] => 3-Oxostearoyl-[acp]. Hexadecanoyl-[acp] + Malonyl-[acyl-carrier protein] <=> 3-Oxostearoyl-[acp] + Acyl-carrier protein + CO2 (R07762, EC 2.3.1.179). Catalysed by 3-oxoacyl-[acyl-carrier-protein] synthase II: fabF.
  3-Oxostearoyl-[acp] <=> (3R)-3-Hydroxyoctadecanoyl-[acyl-carrier protein]. 3-Oxostearoyl-[acp] + NADPH + H+ <=> (3R)-3-Hydroxyoctadecanoyl-[acyl-carrier protein] + NADP+ (R07763, EC 1.1.1.100). Catalysed by 3-oxoacyl-[acyl-carrier protein] reductase: bdcA, fabG_4.
  (3R)-3-Hydroxyoctadecanoyl-[acyl-carrier protein] <=> (2E)-Octadecenoyl-[acp]. (3R)-3-Hydroxyoctadecanoyl-[acyl-carrier protein] <=> (2E)-Octadecenoyl-[acp] + H2O (R07764, EC 2.3.1.-, 4.2.1.-). Catalysed by 3-hydroxyacyl-[acyl-carrier-protein] dehydratase: fabZ.
  (2E)-Octadecenoyl-[acp] <=> Octadecanoyl-[acyl-carrier protein]. (2E)-Octadecenoyl-[acp] + NADH + H+ <=> Octadecanoyl-[acyl-carrier protein] + NAD+ (R07765, EC 1.3.1.9). Catalysed by enoyl-[acyl-carrier protein] reductase I: fabI_1, fabI_2.
  Long-chain fatty acid => Long-chain acyl-CoA. ATP + Long-chain fatty acid + CoA <=> AMP + Diphosphate + Long-chain acyl-CoA (R00390, EC 6.2.1.3). Catalysed by long-chain-fatty-acid---CoA ligase: JAB4_003940, lcfB, fadD_1, fadD_2.

Other genes on the map:
  JAB4_027300: hypothetical protein [K02078]
  acpP (JAB4_040560): Acyl carrier protein [K02078]

This pathway is Fatty acid biosynthesis - Janthinobacterium sp. HH102.
KEGG pathway jah00061
Class: Metabolism > Lipid metabolism

Modules complete in this genome:
  beta-Oxidation, acyl-CoA synthesis (M00086)
  Fatty acid biosynthesis, initiation (M00082)
  Fatty acid biosynthesis, elongation (M00083)
